Organism: Glycine max
Source: MapMan bin assignment (MapMan store resource 533)

Genes assigned to this bin (2):
- LOC100777966 (cycloeucalenol cycloisomerase)
- LOC100780309 (cycloeucalenol cycloisomerase)

MapMan bin: Lipid metabolism > phytosterol metabolism > plant sterol pathway > cyclopropylsterol isomerase (CPI)
Identifier: 5.5.1.8
Parent bin: Lipid metabolism > phytosterol metabolism > plant sterol pathway
